L-threonine biosynthesis in Atlanticothrix silvestris CENA357

Class: Amino-acid biosynthesis. Proteins placed by automatic annotation (unreviewed entries).

Sub-pathway: L-threonine from L-aspartate
Step 1 of 5: aspartate kinase (EC 2.7.2.4). Genes: I8751_14680 (A0A8J7HJE5)
  L-aspartate + ATP = 4-phospho-L-aspartate + ADP [RHEA:23776]
Step 2 of 5: aspartate-semialdehyde dehydrogenase (EC 1.2.1.11). Genes: asd (I8751_07410, A0A8J7HGJ2)
  L-aspartate 4-semialdehyde + phosphate + NADP(+) = 4-phospho-L-aspartate + NADPH + H(+) [RHEA:24284]
Step 3 of 5: homoserine dehydrogenase (EC 1.1.1.3). Genes: I8751_25060 (A0A8J7HIS7)
  L-homoserine + NADP(+) = L-aspartate 4-semialdehyde + NADPH + H(+) [RHEA:15761]
Step 4 of 5: homoserine kinase (EC 2.7.1.39). Genes: thrB (I8751_08300, A0A8J7HG09)
  L-homoserine + ATP = O-phospho-L-homoserine + ADP + H(+) [RHEA:13985]
Step 5 of 5: threonine synthase (EC 4.2.3.1). Genes: I8751_16160 (A0A8J7L4R3)
  O-phospho-L-homoserine + H2O = L-threonine + phosphate [RHEA:10840]
